L-cysteine biosynthesis in Anaerosphaera aminiphila DSM 21120

Class: Amino-acid biosynthesis. Proteins placed by automatic annotation (unreviewed entries).

Sub-pathway: L-cysteine from L-serine
Step 1 of 2: serine O-acetyltransferase (EC 2.3.1.30). Genes: SAMN02745245_00998 (A0A1M5RQA0)
  L-serine + acetyl-CoA = O-acetyl-L-serine + CoA [RHEA:24560]
Step 2 of 2: cysteine synthase (EC 2.5.1.47). Genes: SAMN02745245_00999 (A0A1M5RQK3)
  O-acetyl-L-serine + hydrogen sulfide = L-cysteine + acetate [RHEA:14829]
